Organism: Halomonas eurihalina. Proteins placed by automatic annotation (unreviewed entries).

Sub-pathway: heme O from protoheme
Step 1 of 1: heme o synthase (EC 2.5.1.141). Genes: cyoE (FZZ93_04865, A0A5D9DBE0), cyoE (FZZ93_05415, A0A5D9DCU5)
  heme b + (2E,6E)-farnesyl diphosphate + H2O = Fe(II)-heme o + diphosphate [RHEA:28070]

Pathway: heme O biosynthesis (porphyrin-containing compound metabolism) in Halomonas eurihalina.
